# Photosynthesis > photophosphorylation > chlororespiration > NADH dehydrogenase-like (NDH) complex > subcomplex B > component PnsB4/NDF6

Organism: Oryza sativa ssp. japonica
Source: MapMan bin assignment (PLAZA 5.0)

Genes assigned to this bin (1):
- LOC4330704 (photosynthetic NDH subunit of subcomplex B 4, chloroplastic)

Identifier: 1.1.8.1.3.4
Parent bin: Photosynthesis > photophosphorylation > chlororespiration > NADH dehydrogenase-like (NDH) complex > subcomplex B
